Haecon_GEMv09 (haecon-GEM): Androgen metabolism
Organism: Haemonchus contortus
24 reactions and 12 genes.

1. MAR01960, EC 1.14.99.-
   17alpha-hydroxypregnenolone + NADPH + O2 <-> acetate + dehydroepiandrosterone + H2O + NADP+  (endoplasmic reticulum)
   Genes: V3C99_000842

2. testosterone:NADP+ 17-oxidoreductase, EC 1.1.1.62, 1.1.1.64
   4-androstene-3,17-dione + H+ + NADPH -> NADP+ + testosterone  (cytosol)
   Genes: V3C99_000626 or V3C99_001435 or V3C99_015840 or V3C99_016856 or V3C99_019223
   Rhea 14981; KEGG R01838; MetaNetX MNXR100717, MNXR107199

3. dihydrotestosterone:NADP+ delta4-oxidoreductase, EC 1.3.1.22
   H+ + NADPH + testosterone -> 5-alpha-dihydrotestosterone + NADP+  (cytosol)
   Genes: V3C99_003103 or V3C99_016023
   Rhea 50820; KEGG R02497; MetaNetX MNXR107543

4. 3beta-Hydroxysteroid:NADP+ oxidoreductase, EC 1.1.1.50
   5-alpha-dihydrotestosterone + H+ + NADPH <-> 5alpha-androstane-3alpha,17beta-diol + NADP+  (cytosol)
   Genes: V3C99_000626
   Rhea 16297; KEGG R04344; MetaNetX MNXR103791

5. MAR02025, EC 3.1.6.2
   5-alpha-dihydrotestosterone + H+ + sulfate <-> 5alpha-dihydrotestosterone-sulfate + H2O  (cytosol)
   Genes: V3C99_011419 or V3C99_014604 or V3C99_014609

6. testosterone:NADP+ 17-oxidoreductase, EC 1.1.1.62, 1.1.1.64
   4-androstene-3,17-dione + H+ + NADPH -> NADP+ + testosterone  (endoplasmic reticulum)
   Genes: V3C99_000626 or V3C99_001435 or V3C99_015840 or V3C99_016856 or V3C99_019223
   Rhea 14981; KEGG R01838

7. dihydrotestosterone:NADP+ delta4-oxidoreductase, EC 1.3.1.22
   H+ + NADPH + testosterone -> 5-alpha-dihydrotestosterone + NADP+  (endoplasmic reticulum)
   Genes: V3C99_003103 or V3C99_016023
   Rhea 50820; KEGG R02497; MetaNetX MNXR107543

8. Steryl-Sulfatase, EC 3.1.6.2
   5-alpha-dihydrotestosterone + H+ + sulfate <-> H2O + 5alpha-dihydrotestosterone-sulfate  (endoplasmic reticulum)
   Genes: V3C99_011419 or V3C99_014604 or V3C99_014609

9. 5alpha-androstane-3,17-dione:NADP+ delta4-oxidoreductase, EC 1.3.1.3, 1.3.99.6
   4-androstene-3,17-dione + H+ + NADPH <-> 5alpha-androstane-3,17-dione + NADP+  (cytosol)
   Genes: V3C99_000626
   Rhea 50816; KEGG R10242; MetaNetX MNXR107196

10. Androsterone:NAD+ oxidoreductase, EC 1.1.1.209, 1.1.1.213, 1.1.1.50
   5alpha-androstane-3,17-dione + H+ + NADH -> androsterone + NAD+  (cytosol)
   Genes: V3C99_000626
   Rhea 20381; KEGG R02476; MetaNetX MNXR107533

11. MAR02020, EC 3.1.6.2
   androsterone sulfate + H2O <-> androsterone + H+ + sulfate  (cytosol)
   Genes: V3C99_011419 or V3C99_014604 or V3C99_014609

12. Androsterone:NADP+ oxidoreductase, EC 1.1.1.209, 1.1.1.213, 1.1.1.50
   5alpha-androstane-3,17-dione + H+ + NADPH -> androsterone + NADP+  (cytosol)
   Genes: V3C99_000626
   Rhea 20377; KEGG R02477; MetaNetX MNXR107534

13. 5alpha-androstane-3,17-dione:NADP+ delta4-oxidoreductase, EC 1.3.1.22
   4-androstene-3,17-dione + H+ + NADPH <-> 5alpha-androstane-3,17-dione + NADP+  (endoplasmic reticulum)
   Genes: V3C99_003103 or V3C99_016023
   Rhea 50816; KEGG R10242; MetaNetX MNXR107195

14. Androsterone:NAD+ oxidoreductase, EC 1.1.1.209, 1.1.1.213, 1.1.1.50
   5alpha-androstane-3,17-dione + H+ + NADH -> androsterone + NAD+  (endoplasmic reticulum)
   Genes: V3C99_000626
   Rhea 20381; KEGG R02476; MetaNetX MNXR107533

15. Steryl-Sulfatase, EC 3.1.6.2
   androsterone + H+ + sulfate <-> H2O + androsterone sulfate  (endoplasmic reticulum)
   Genes: V3C99_011419 or V3C99_014604 or V3C99_014609

16. Androsterone:NADP+ oxidoreductase, EC 1.1.1.209, 1.1.1.213, 1.1.1.50
   5alpha-androstane-3,17-dione + H+ + NADPH -> androsterone + NADP+  (endoplasmic reticulum)
   Genes: V3C99_000626
   Rhea 20377; KEGG R02477; MetaNetX MNXR107534

17. Steryl-Sulfatase, EC 3.1.6.2
   H+ + sulfate + 5-alpha-dihydrotestosterone <-> H2O + 5alpha-dihydrotestosterone-sulfate  (lysosome)
   Genes: V3C99_011419 or V3C99_014604 or V3C99_014609

18. Steryl-Sulfatase, EC 3.1.6.2
   H+ + sulfate + androsterone <-> H2O + androsterone sulfate  (lysosome)
   Genes: V3C99_011419 or V3C99_014604 or V3C99_014609

19. 3'-phosphoadenylyl-sulfate:pregnenolone sulfotransferase, EC 2.8.2.2
   PAPS + pregnenolone -> H+ + PAP + pregnenolone sulfate  (cytosol)
   Genes: V3C99_016452
   KEGG R08978

20. Pregnenolone-sulfate sulfohydrolase, EC 3.1.6.2
   H2O + pregnenolone sulfate -> H+ + pregnenolone + sulfate  (cytosol)
   Genes: V3C99_011419 or V3C99_014604 or V3C99_014609
   KEGG R08942; MetaNetX MNXR104608

21. MAR01959, EC 1.14.99.-
   17alpha-hydroxypregnenolone + NADPH + O2 -> acetate + dehydroepiandrosterone + H2O + NADP+  (cytosol)
   Genes: V3C99_000842
   MetaNetX MNXR102255

22. 3'-phosphoadenylylsulfate:alcohol sulfotransferase, EC 2.8.2.4
   dehydroepiandrosterone + PAPS -> dehydroepiandrosterone sulfate + H+ + PAP  (cytosol)
   Genes: V3C99_016452
   KEGG R03405

23. MAR01962, EC 2.8.2.2
   17alpha-hydroxypregnenolone + PAPS -> 17alpha-hydroxypregnenolone sulfate + H+ + PAP  (cytosol)
   Genes: V3C99_016452

24. MAR01963, EC 3.1.6.2
   17alpha-hydroxypregnenolone sulfate + H2O -> 17alpha-hydroxypregnenolone + H+ + sulfate  (cytosol)
   Genes: V3C99_011419 or V3C99_014604 or V3C99_014609

Genes: V3C99_016452, V3C99_011419, V3C99_014604, V3C99_014609, V3C99_000842, V3C99_000626, V3C99_001435, V3C99_015840, V3C99_016856, V3C99_019223, V3C99_003103, V3C99_016023